MapMan bin: Protein homeostasis > proteolysis > serine-type peptidase activities > S49-class plastidial protease (SppA)
Species: Allium sativum
Database: MapMan bin assignment (PLAZA 5.0)
Identifier: 19.4.2.5
Parent bin: Protein homeostasis > proteolysis > serine-type peptidase activities

Genes assigned to this bin (3):
- Asa3G04432
- Asa7G04013
- Asa7G03996
